Pathway: Cornified envelope formation - Capnocytophaga endodontalis
KEGG pathway capn04382
Organism: Capnocytophaga endodontalis (Prokaryotes > Bacteria > Bacteroidota > Capnocytophaga)
Genes are placed on KEGG's reference pathway by orthology. The organism may not use every step.
Only part of this genome's gene assignments is listed here.
Class: Organismal Systems > Development and regeneration

[Genes]
* CBG49_06100: glucosylceramidase [K01201; EC 3.2.1.45]
* CBG49_12930: aminopeptidase [K01372; EC 3.4.22.40]
* CBG49_02230: histidine ammonia-lyase [K01745; EC 4.3.1.3]
* CBG49_05315: phenylalanine ammonia-lyase [K01745; EC 4.3.1.3]
